Organism: Mus musculus
Source: Rat Genome Database disease ontology annotations
Evidence codes: ISO sequence orthology

Genes annotated directly (1):
- Zbtb11 (zinc finger and BTB domain containing 11): ISO from OMIM; ISO from ClinVar PMID:25741868

Disease: autosomal recessive intellectual developmental disorder 69
An autosomal recessive intellectual developmental disorder that has material basis in homozygous mutation in the ZBTB11 gene on chromosome 3q12.
Identifier: DOID:0081230
Synonyms: mental retardation, autosomal recessive 69; MRT69; NEDMCB; neurodevelopmental disorder with progressive movement abnormalities, cognitive decline, and brain abnormalities; ZBTB11-RELATED CONDITION
Parent terms: is a autosomal recessive intellectual developmental disorder
